KDO(2)-lipid A biosynthesis in Aurantiacibacter gangjinensis

Class: Glycolipid biosynthesis. Proteins placed by automatic annotation (unreviewed entries).

Other members. Genes: acpP (AAW01_03620, A0A0G9MQS0)
